Organism: Algimonas arctica. Proteins placed by automatic annotation (unreviewed entries).

Sub-pathway: XMP from IMP
Step 1 of 1: IMP dehydrogenase (EC 1.1.1.205). Genes: guaB (GCM10009069_27370, A0A8J3CU05)
  IMP + NAD(+) + H2O = XMP + NADH + H(+) [RHEA:11708]

Pathway: XMP biosynthesis via de novo pathway (purine metabolism) in Algimonas arctica.
